# Bacterial secretion system - Cohnella candida
KEGG pathway coh03070
Organism: Cohnella candida (Prokaryotes > Bacteria > Bacilli > Cohnella)
Projected from a reference pathway through KEGG orthologs, so not all of it need apply to this organism.
Class: Environmental Information Processing > Membrane transport

Genes:
- EAV92_21700: ATP-binding cassette domain-containing protein [K11004]
- secD (EAV92_11735): protein translocase subunit SecD [K03072]
- secF (EAV92_11730): protein translocase subunit SecF [K03074]
- secE (EAV92_16725): preprotein translocase subunit SecE [K03073]
- secG (EAV92_21335): preprotein translocase subunit SecG [K03075]
- secY (EAV92_16545): preprotein translocase subunit SecY [K03076]
- yajC (EAV92_11765): preprotein translocase subunit YajC [K03210]
- EAV92_19550: YidC/Oxa1 family membrane protein insertase [K03217]
- secA (EAV92_17090): preprotein translocase subunit SecA [K03070; EC 7.4.2.8]
- ftsY (EAV92_04845): signal recognition particle-docking protein FtsY [K03110]
- EAV92_04865: signal recognition particle protein [K03106; EC 3.6.5.4]
- tatA (EAV92_15070): twin-arginine translocase TatA/TatE family subunit [K03116]
- tatA (EAV92_15630): twin-arginine translocase TatA/TatE family subunit [K03116]
- tatC (EAV92_15065): twin-arginine translocase subunit TatC [K03118]
- tatC (EAV92_15625): twin-arginine translocase subunit TatC [K03118]
- EAV92_23655: type VI secretion system tube protein Hcp [K11903]
